Organism: Helicobacter anseris. Proteins placed by automatic annotation (unreviewed entries).

Sub-pathway: 3-deoxy-D-manno-octulosonate from D-ribulose 5-phosphate
Step 2 of 3: 3-deoxy-8-phosphooctulonate synthase (EC 2.5.1.55). Genes: kdsA (CQA57_00425, A0A3D8JAV1)
  D-arabinose 5-phosphate + phosphoenolpyruvate + H2O = 3-deoxy-alpha-D-manno-2-octulosonate-8-phosphate + phosphate [RHEA:14053]

Pathway: 3-deoxy-D-manno-octulosonate biosynthesis (carbohydrate biosynthesis) in Helicobacter anseris.
